RNA degradation - Desulfitobacterium nosdiversum
KEGG pathway dns03018
Organism: Desulfitobacterium nosdiversum (Prokaryotes > Bacteria > Clostridia > Desulfitobacterium)
Genes are placed on KEGG's reference pathway by orthology. The organism may not use every step.
Only part of this genome's gene assignments is listed here.
Class: Genetic Information Processing > Folding, sorting and degradation

## Genes
* groL (ACHOLT_18365): chaperonin GroEL [K04077; EC 5.6.1.7]
